Organism: Dioscorea dumetorum
Source: MapMan bin assignment (PLAZA 5.0)

UDP-glucose:sterol glucosyltransferase (4):
DDU257G0001, DDU407G0706, DDU445G0043, DDU718G0002

MapMan bin: Lipid metabolism > phytosterol biosynthesis > phytosterol glycosylation
Identifier: 5.5.3
Parent bin: Lipid metabolism > phytosterol biosynthesis
Child terms with annotated genes: Lipid metabolism > phytosterol biosynthesis > phytosterol glycosylation > UDP-glucose:sterol glucosyltransferase (4)
